Organism: Cnuella takakiae. Proteins placed by automatic annotation (unreviewed entries).

Other members. Genes: lspA (SAMN05444008_12112, A0A1M5HZL5)

Pathway: lipoprotein biosynthesis (signal peptide cleavage) (protein modification) in Cnuella takakiae.
